Glycerophospholipid metabolism in Gemella sanguinis ATCC700632
Subsystem of AGORA2 Gemella sanguinis ATCC700632, a genome-scale metabolic model of Gemella sanguinis ATCC700632, version 2.01. It holds 116 reactions and 21 genes.
Reactions are grouped by the subsystem they have in other AGORA2 strains.

1. 14-methyl-hexa-decanoyl-ACP[acyl-carrier-protein] transferase (AIHPDCOATA), EC 2.3.1.180
   14-methyl-hexa-decanoyl-ACP + Coenzyme A <=> acyl carrier protein + fa12coa,Anteiso-C17:0 CoA Anteisoheptadecanoyl-CoA  (cytoplasm)
   MetaNetX MNXR53361

2. 2-methylbutanoyl-CoA[acyl-carrier-protein] transferase (2MBCOATA), EC 2.3.1.180
   2-methylbutanoyl-CoA(4-) + acyl carrier protein <=> 2-methylbutanoyl-ACP,2-methylbutyryl-ACP + Coenzyme A  (cytoplasm)
   MetaNetX MNXR53357

3. 15-methyl-hexa-decanoyl-ACP[acyl-carrier-protein] transferase (IHPDCOATA), EC 2.3.1.180
   15-methyl-hexa-decanoyl-ACP + Coenzyme A <=> acyl carrier protein + fa11coa, Iso-C17:0 CoA Isoheptadecanoyl-CoA  (cytoplasm)
   MetaNetX MNXR53363

4. 3-methylbutanoyl-CoA[acyl-carrier-protein] transferase (IVCOATA), EC 2.3.1.180
   acyl carrier protein + Isovaleryl-CoA <=> 3-methylbutanoyl-ACP,isovaleryl-ACP + Coenzyme A  (cytoplasm)
   MetaNetX MNXR53358

5. isoheptadecanoyl-1-acylglycerol-3-phosphate O-acyltransferase (ACOAAGPATI17), EC 2.3.1.51
   1-isoheptadecanoyl-sn-glycerol 3-phosphate (15-methyl-hexadecanoyl, iso-C17) + fa11coa, Iso-C17:0 CoA Isoheptadecanoyl-CoA => Coenzyme A + 1,2-diisoheptadecanoyl-sn-glycerol 3-phosphate (15-methyl-hexadecanoyl, iso-C17)  (cytoplasm)
   Genes: g.241224.CDS.1415
   MetaNetX MNXR28672

6. isoheptadecanoyl-phosphatidate cytidylyltransferase (DASYNI17), EC 2.7.7.41
   CTP + proton + 1,2-diisoheptadecanoyl-sn-glycerol 3-phosphate (15-methyl-hexadecanoyl, iso-C17) => CDP-1,2-diisoheptadecanoylglycerol (15-methyl-hexadecanoyl, iso-C17) + Diphosphate  (cytoplasm)
   Genes: g.241224.CDS.991
   MetaNetX MNXR80501

7. isoheptadecanoyl-CDPdiacylglycerolsn-glycerol-3-phosphate 3-phosphatidyltransferase (PGSAI17), EC 2.7.8.5
   CDP-1,2-diisoheptadecanoylglycerol (15-methyl-hexadecanoyl, iso-C17) + Glycerol 3-phosphate => CMP + proton + Phosphatidylglycerophosphate (15-methyl-hexadecanoyl, iso-C17)  (cytoplasm)
   Genes: g.241224.CDS.1089
   MetaNetX MNXR28716

8. isoheptadecanoyl-Phosphatidylglycerophosphate phosphohydrolase (PGPPI17), EC 3.1.3.27
   Water + Phosphatidylglycerophosphate (15-methyl-hexadecanoyl, iso-C17) => Phosphatidylglycerol (15-methyl-hexadecanoyl, iso-C17) + hydrogenphosphate  (cytoplasm)
   MetaNetX MNXR28722

9. isoheptadecanoyl-cardiolipin synthase (CLPNSI17), EC 2.7.8.-
   2 Phosphatidylglycerol (15-methyl-hexadecanoyl, iso-C17) <=> cardiolipin (15-methyl-hexadecanoyl, iso-C17) + Glycerol  (cytoplasm)
   Genes: g.241224.CDS.419
   MetaNetX MNXR80556

10. myristoyl-cardiolipin synthase (CLPNS140), EC 2.7.8.-
   2 Phosphatidylglycerol (ditetradecanoyl, n-C14:0) <=> cardiolipin (tetratetradecanoyl, n-C14:0) + Glycerol  (cytoplasm)
   Genes: g.241224.CDS.419
   MetaNetX MNXR94338

11. palmitoyl-cardiolipin synthase (CLPNS160), EC 2.7.8.-
   2 Phosphatidylglycerol (dihexadecanoyl, n-C16:0) <=> cardiolipin (tetrahexadecanoyl, n-C16:0) + Glycerol  (cytoplasm)
   Genes: g.241224.CDS.419
   MetaNetX MNXR80553

12. stearoyl-cardiolipin synthase (CLPNS180), EC 2.7.8.-
   2 Phosphatidylglycerol (dioctadecanoyl, n-C18:0) <=> cardiolipin (tetraoctadecanoyl, n-C18:0) + Glycerol  (cytoplasm)
   Genes: g.241224.CDS.419
   MetaNetX MNXR80555

13. anteisopentadecanoyl-cardiolipin synthase (CLPNSAI15), EC 2.7.8.-
   2 Phosphatidylglycerol (12-methyl-tetradecanoyl, anteiso-C15) <=> cardiolipin (12-methyl-tetradecanoyl, anteiso-C15) + Glycerol  (cytoplasm)
   Genes: g.241224.CDS.419
   MetaNetX MNXR80560

14. anteisoheptadecanoyl-cardiolipin synthase (CLPNSAI17), EC 2.7.8.-
   2 Phosphatidylglycerol (14-methyl-hexadecanoyl, anteiso-C17) <=> cardiolipin (14-methyl-hexadecanoyl, anteiso-C17) + Glycerol  (cytoplasm)
   Genes: g.241224.CDS.419
   MetaNetX MNXR80557

15. isotetradecanoyl-cardiolipin synthase (CLPNSI14), EC 2.7.8.-
   2 Phosphatidylglycerol (12-methyltridecanoyl, iso-C14) <=> cardiolipin (12-methyl-tridecanoyl, iso-C14) + Glycerol  (cytoplasm)
   Genes: g.241224.CDS.419
   MetaNetX MNXR80558

16. isopentadecanoyl-cardiolipin synthase (CLPNSI15), EC 2.7.8.-
   2 Phosphatidylglycerol (13-methyltetradecanoyl, iso-C15) <=> cardiolipin (13-methyl-tetradecanoyl, iso-C15) + Glycerol  (cytoplasm)
   Genes: g.241224.CDS.419
   MetaNetX MNXR80559

17. isohexadecanoyl-cardiolipin synthase (CLPNSI16), EC 2.7.8.-
   2 Phosphatidylglycerol (14-methylpentadecanoyl, iso-C16) <=> cardiolipin (14-methyl-pentadecanoyl, iso-C16) + Glycerol  (cytoplasm)
   Genes: g.241224.CDS.419
   MetaNetX MNXR80561

18. Glycerol dehydrogenase (GLYCDx), EC 1.1.1.6
   Glycerol + Nicotinamide adenine dinucleotide => glycerone + proton + Nicotinamide adenine dinucleotide - reduced  (cytoplasm)
   Genes: g.241224.CDS.390 or g.241224.CDS.390
   MetaNetX MNXR69172

19. dihydroxyacetone kinase (DHAK), EC 2.7.1.29
   ATP + glycerone => ADP + Dihydroxyacetone phosphate + proton  (cytoplasm)
   Genes: g.241224.CDS.403 or g.241224.CDS.794 or g.241224.CDS.158 or g.241224.CDS.1635
   MetaNetX MNXR1537

20. Glycerol-3-Phosphate Dehydrogenase (NAD) (G3PD1), EC 1.1.1.94
   Glycerol 3-phosphate + Nicotinamide adenine dinucleotide <=> Dihydroxyacetone phosphate + proton + Nicotinamide adenine dinucleotide - reduced  (cytoplasm)
   Genes: g.241224.CDS.459 or g.241224.CDS.459
   MetaNetX MNXR2438

21. Glycerol Kinase (GLYK), EC 2.7.1.30
   ATP + Glycerol => ADP + Glycerol 3-phosphate + proton  (cytoplasm)
   Genes: g.241224.CDS.1075
   Rhea 21647; KEGG R00847; MetaNetX MNXR100348

22. glycerol-3-phosphate acyltransferase (C12:0) (G3PAT120), EC 2.3.1.15
   Dodecanoyl-ACP (n-C12:0ACP) + Glycerol 3-phosphate => 1-acyl-sn-glycerol 3-phosphate(2-) + acyl carrier protein  (cytoplasm)
   Genes: (g.241224.CDS.184 or g.241224.CDS.67) and g.241224.CDS.302
   MetaNetX MNXR55513

23. 1-tetradecanoyl-sn-glycerol 3-phosphate O-acyltransferase (n-C12:0) (AGPAT120), EC 2.3.1.51
   1-acyl-sn-glycerol 3-phosphate(2-) + Dodecanoyl-ACP (n-C12:0ACP) => acyl carrier protein + 1,2-didodecanoyl-sn-glycerol 3-phosphate  (cytoplasm)
   Genes: g.241224.CDS.1415
   MetaNetX MNXR68311

24. CDP-diacylglycerol synthetase (n-C12:0) (DASYN120), EC 2.7.7.41
   CTP + proton + 1,2-didodecanoyl-sn-glycerol 3-phosphate => CDP-1,2-didodecanoylglycerol + Diphosphate  (cytoplasm)
   Genes: g.241224.CDS.991
   MetaNetX MNXR68647

25. Phosphatidylglycerol synthase (n-C12:0) (PGSA120), EC 2.7.8.5
   CDP-1,2-didodecanoylglycerol + Glycerol 3-phosphate => CMP + proton + Phosphatidylglycerophosphate (didodecanoyl, n-C12:0)  (cytoplasm)
   Genes: g.241224.CDS.1089
   MetaNetX MNXR69692

26. Phosphatidylserine syntase (n-C12:0) (PSSA120), EC 2.7.8.8
   CDP-1,2-didodecanoylglycerol + L-serine => CMP + proton + phosphatidylserine (didodecanoyl, n-C12:0)  (cytoplasm)
   Genes: g.241224.CDS.1256
   MetaNetX MNXR69812

27. Phosphatidylserine decarboxylase (n-C12:0) (PSD120), EC 4.1.1.65
   proton + phosphatidylserine (didodecanoyl, n-C12:0) => Carbon dioxide + phosphatidylethanolamine (didodecanoyl, n-C12:0)  (cytoplasm)
   Genes: g.241224.CDS.1476
   MetaNetX MNXR84034

28. glycerol-3-phosphate acyltransferase (C14:0) (G3PAT140), EC 2.3.1.15
   Glycerol 3-phosphate + Myristoyl-ACP (n-C14:0ACP) => 1-tetradecanoyl-sn-glycerol 3-phosphate + acyl carrier protein  (cytoplasm)
   Genes: g.241224.CDS.302 and (g.241224.CDS.184 or g.241224.CDS.67)
   MetaNetX MNXR69065

29. myristoyl-1-acylglycerol-3-phosphate O-acyltransferase (ACOAAGPAT140), EC 2.3.1.51
   1-tetradecanoyl-sn-glycerol 3-phosphate + Tetradecanoyl-CoA (n-C14:0CoA) => Coenzyme A + 1,2-ditetradecanoyl-sn-glycerol 3-phosphate  (cytoplasm)
   Genes: g.241224.CDS.1415
   MetaNetX MNXR94333

30. CDP-diacylglycerol synthetase (n-C14:0) (DASYN140), EC 2.7.7.41
   CTP + proton + 1,2-ditetradecanoyl-sn-glycerol 3-phosphate => CDP-1,2-ditetradecanoylglycerol + Diphosphate  (cytoplasm)
   Genes: g.241224.CDS.991
   MetaNetX MNXR82152

31. Phosphatidylglycerol synthase (n-C14:0) (PGSA140), EC 2.7.8.5
   CDP-1,2-ditetradecanoylglycerol + Glycerol 3-phosphate => CMP + proton + Phosphatidylglycerophosphate (ditetradecanoyl, n-C14:0)  (cytoplasm)
   Genes: g.241224.CDS.1089
   MetaNetX MNXR69693

32. Phosphatidylserine syntase (n-C14:0) (PSSA140), EC 2.7.8.8
   CDP-1,2-ditetradecanoylglycerol + L-serine => CMP + proton + phosphatidylserine (ditetradecanoyl, n-C14:0)  (cytoplasm)
   Genes: g.241224.CDS.1256
   MetaNetX MNXR69813

33. Phosphatidylserine decarboxylase (n-C14:0) (PSD140), EC 4.1.1.65
   proton + phosphatidylserine (ditetradecanoyl, n-C14:0) => Carbon dioxide + phosphatidylethanolamine (ditetradecanoyl, n-C14:0)  (cytoplasm)
   Genes: g.241224.CDS.1476
   MetaNetX MNXR69802

34. 1-tetradecanoyl-sn-glycerol 3-phosphate O-acyltransferase (n-C14:0) (AGPAT140), EC 2.3.1.51
   1-tetradecanoyl-sn-glycerol 3-phosphate + Myristoyl-ACP (n-C14:0ACP) => acyl carrier protein + 1,2-ditetradecanoyl-sn-glycerol 3-phosphate  (cytoplasm)
   Genes: g.241224.CDS.1415
   MetaNetX MNXR81582

35. glycerol-3-phosphate acyltransferase (C14:1) (G3PAT141), EC 2.3.1.15
   Glycerol 3-phosphate + cis-tetradec-7-enoyl-[acyl-carrier protein] (n-C14:1) => 1-tetradec-7-enoyl-sn-glycerol 3-phosphate + acyl carrier protein  (cytoplasm)
   Genes: (g.241224.CDS.67 or g.241224.CDS.184) and g.241224.CDS.302
   MetaNetX MNXR69066

36. 1-tetradec-7-enoyl-sn-glycerol 3-phosphate O-acyltransferase (n-C14:1) (AGPAT141), EC 2.3.1.51
   1-tetradec-7-enoyl-sn-glycerol 3-phosphate + cis-tetradec-7-enoyl-[acyl-carrier protein] (n-C14:1) => acyl carrier protein + 1,2-ditetradec-7-enoyl-sn-glycerol 3-phosphate  (cytoplasm)
   Genes: g.241224.CDS.1415
   MetaNetX MNXR68313

37. CDP-diacylglycerol synthetase (n-C14:1) (DASYN141), EC 2.7.7.41
   CTP + proton + 1,2-ditetradec-7-enoyl-sn-glycerol 3-phosphate => CDP-1,2-ditetradec-7-enoylglycerol + Diphosphate  (cytoplasm)
   Genes: g.241224.CDS.991
   MetaNetX MNXR68649

38. Phosphatidylglycerol synthase (n-C14:1) (PGSA141), EC 2.7.8.5
   CDP-1,2-ditetradec-7-enoylglycerol + Glycerol 3-phosphate => CMP + proton + Phosphatidylglycerophosphate (ditetradec-7-enoyl, n-C14:1)  (cytoplasm)
   Genes: g.241224.CDS.1089
   MetaNetX MNXR69694

39. Phosphatidylserine syntase (n-C14:1) (PSSA141), EC 2.7.8.8
   CDP-1,2-ditetradec-7-enoylglycerol + L-serine => CMP + proton + phosphatidylserine (ditetradec-7-enoyl, n-C14:1)  (cytoplasm)
   Genes: g.241224.CDS.1256
   MetaNetX MNXR69814

40. Phosphatidylserine decarboxylase (n-C14:1) (PSD141), EC 4.1.1.65
   proton + phosphatidylserine (ditetradec-7-enoyl, n-C14:1) => Carbon dioxide + phosphatidylethanolamine (ditetradec-7-enoyl, n-C14:1)  (cytoplasm)
   Genes: g.241224.CDS.1476
   MetaNetX MNXR94266

41. glycerol-3-phosphate acyltransferase (C16:0) (G3PAT160), EC 2.3.1.15
   Glycerol 3-phosphate + Palmitoyl-ACP (n-C16:0ACP) => 1-hexadecanoyl-sn-glycerol 3-phosphate + acyl carrier protein  (cytoplasm)
   Genes: g.241224.CDS.302 and (g.241224.CDS.67 or g.241224.CDS.184)
   MetaNetX MNXR69067

42. palmitoyl-1-acylglycerol-3-phosphate O-acyltransferase (ACOAAGPAT160), EC 2.3.1.51
   1-hexadecanoyl-sn-glycerol 3-phosphate + Palmitoyl-CoA (n-C16:0CoA) => Coenzyme A + 1,2-dihexadecanoyl-sn-glycerol 3-phosphate  (cytoplasm)
   Genes: g.241224.CDS.1415
   MetaNetX MNXR94332

43. CDP-diacylglycerol synthetase (n-C16:0) (DASYN160), EC 2.7.7.41
   CTP + proton + 1,2-dihexadecanoyl-sn-glycerol 3-phosphate => CDP-1,2-dihexadecanoylglycerol + Diphosphate  (cytoplasm)
   Genes: g.241224.CDS.991
   MetaNetX MNXR82153

44. Phosphatidylglycerol synthase (n-C16:0) (PGSA160), EC 2.7.8.5
   CDP-1,2-dihexadecanoylglycerol + Glycerol 3-phosphate => CMP + proton + Phosphatidylglycerophosphate (dihexadecanoyl, n-C16:0)  (cytoplasm)
   Genes: g.241224.CDS.1089
   MetaNetX MNXR69695

45. Phosphatidylserine syntase (n-C16:0) (PSSA160), EC 2.7.8.8
   CDP-1,2-dihexadecanoylglycerol + L-serine => CMP + proton + phosphatidylserine (dihexadecanoyl, n-C16:0)  (cytoplasm)
   Genes: g.241224.CDS.1256
   MetaNetX MNXR69815

46. Phosphatidylserine decarboxylase (n-C16:0) (PSD160), EC 4.1.1.65
   proton + phosphatidylserine (dihexadecanoyl, n-C16:0) => Carbon dioxide + phosphatidylethanolamine (dihexadecanoyl, n-C16:0)  (cytoplasm)
   Genes: g.241224.CDS.1476
   MetaNetX MNXR69804

47. 1-hexadecanoyl-sn-glycerol 3-phosphate O-acyltransferase (n-C16:0) (AGPAT160), EC 2.3.1.51
   1-hexadecanoyl-sn-glycerol 3-phosphate + Palmitoyl-ACP (n-C16:0ACP) => acyl carrier protein + 1,2-dihexadecanoyl-sn-glycerol 3-phosphate  (cytoplasm)
   Genes: g.241224.CDS.1415
   MetaNetX MNXR81583

48. glycerol-3-phosphate acyltransferase (C16:1) (G3PAT161), EC 2.3.1.15
   Glycerol 3-phosphate + cis-hexadec-9-enoyl-[acyl-carrier protein] (n-C16:1) => 1-hexadec-9-enoyl-sn-glycerol 3-phosphate + acyl carrier protein  (cytoplasm)
   Genes: g.241224.CDS.302 and (g.241224.CDS.184 or g.241224.CDS.67)
   MetaNetX MNXR82925

49. 1-hexadec-7-enoyl-sn-glycerol 3-phosphate O-acyltransferase (n-C16:1) (AGPAT161), EC 2.3.1.51
   1-hexadec-9-enoyl-sn-glycerol 3-phosphate + cis-hexadec-9-enoyl-[acyl-carrier protein] (n-C16:1) => acyl carrier protein + 1,2-dihexadec-9-enoyl-sn-glycerol 3-phosphate  (cytoplasm)
   Genes: g.241224.CDS.1415
   MetaNetX MNXR81585

50. CDP-diacylglycerol synthetase (n-C16:1) (DASYN161), EC 2.7.7.41
   CTP + proton + 1,2-dihexadec-9-enoyl-sn-glycerol 3-phosphate => CDP-1,2-dihexadec-9-enoylglycerol + Diphosphate  (cytoplasm)
   Genes: g.241224.CDS.991
   MetaNetX MNXR68652

51. Phosphatidylglycerol synthase (n-C16:1) (PGSA161), EC 2.7.8.5
   CDP-1,2-dihexadec-9-enoylglycerol + Glycerol 3-phosphate => CMP + proton + Phosphatidylglycerophosphate (dihexadec-9-enoyl, n-C16:1)  (cytoplasm)
   Genes: g.241224.CDS.1089
   MetaNetX MNXR69697

52. Phosphatidylserine syntase (n-C16:1) (PSSA161), EC 2.7.8.8
   CDP-1,2-dihexadec-9-enoylglycerol + L-serine => CMP + proton + phosphatidylserine (dihexadec-9-enoyl, n-C16:1)  (cytoplasm)
   Genes: g.241224.CDS.1256
   MetaNetX MNXR69816

53. Phosphatidylserine decarboxylase (n-C16:1) (PSD161), EC 4.1.1.65
   proton + phosphatidylserine (dihexadec-9-enoyl, n-C16:1) => Carbon dioxide + phosphatidylethanolamine (dihexadec-9enoyl, n-C16:1)  (cytoplasm)
   Genes: g.241224.CDS.1476
   MetaNetX MNXR84036

54. glycerol-3-phosphate acyltransferase (C18:0) (G3PAT180), EC 2.3.1.15
   Glycerol 3-phosphate + Octadecanoyl-ACP (n-C18:0ACP) => 1-octadecanoyl-sn-glycerol 3-phosphate + acyl carrier protein  (cytoplasm)
   Genes: (g.241224.CDS.67 or g.241224.CDS.184) and g.241224.CDS.302
   MetaNetX MNXR82926

55. stearoyl-1-acylglycerol-3-phosphate O-acyltransferase (ACOAAGPAT180), EC 2.3.1.51
   1-octadecanoyl-sn-glycerol 3-phosphate + Stearoyl-CoA (n-C18:0CoA) => Coenzyme A + 1,2-dioctadecanoyl-sn-glycerol 3-phosphate  (cytoplasm)
   Genes: g.241224.CDS.1415
   MetaNetX MNXR94334

56. CDP-diacylglycerol synthetase (n-C18:0) (DASYN180), EC 2.7.7.41
   CTP + proton + 1,2-dioctadecanoyl-sn-glycerol 3-phosphate => CDP-1,2-dioctadecanoylglycerol + Diphosphate  (cytoplasm)
   Genes: g.241224.CDS.991
   MetaNetX MNXR82154

57. Phosphatidylglycerol synthase (n-C18:0) (PGSA180), EC 2.7.8.5
   CDP-1,2-dioctadecanoylglycerol + Glycerol 3-phosphate => CMP + proton + Phosphatidylglycerophosphate (dioctadecanoyl, n-C18:0)  (cytoplasm)
   Genes: g.241224.CDS.1089
   MetaNetX MNXR69698

58. phosphatidylglycerol phosphate phosphatase (n-C18:0) (PGPP180), EC 3.1.3.27
   Water + Phosphatidylglycerophosphate (dioctadecanoyl, n-C18:0) => Phosphatidylglycerol (dioctadecanoyl, n-C18:0) + hydrogenphosphate  (cytoplasm)
   MetaNetX MNXR69686

59. Phosphatidylserine syntase (n-C18:0) (PSSA180), EC 2.7.8.8
   CDP-1,2-dioctadecanoylglycerol + L-serine => CMP + proton + phosphatidylserine (dioctadecanoyl, n-C18:0)  (cytoplasm)
   Genes: g.241224.CDS.1256
   MetaNetX MNXR69817

60. Phosphatidylserine decarboxylase (n-C18:0) (PSD180), EC 4.1.1.65
   proton + phosphatidylserine (dioctadecanoyl, n-C18:0) => Carbon dioxide + phosphatidylethanolamine (dioctadecanoyl, n-C18:0)  (cytoplasm)
   Genes: g.241224.CDS.1476
   MetaNetX MNXR69806

61. Phosphatidate phosphatase (n-C18:0) (PAPA180), EC 3.1.3.4
   Water + 1,2-dioctadecanoyl-sn-glycerol 3-phosphate => 1,2-Diacyl-sn-glycerol (dioctadecanoyl, n-C18:0) + hydrogenphosphate  (cytoplasm)
   MetaNetX MNXR94236

62. 1-octadecanoyl-sn-glycerol 3-phosphate O-acyltransferase (n-C18:0) (AGPAT180), EC 2.3.1.51
   1-octadecanoyl-sn-glycerol 3-phosphate + Octadecanoyl-ACP (n-C18:0ACP) => acyl carrier protein + 1,2-dioctadecanoyl-sn-glycerol 3-phosphate  (cytoplasm)
   Genes: g.241224.CDS.1415
   MetaNetX MNXR81586

63. glycerol-3-phosphate acyltransferase (C18:1) (G3PAT181), EC 2.3.1.15
   Glycerol 3-phosphate + cis-octadec-11-enoyl-[acyl-carrier protein] (n-C18:1) => 1-octadec-11-enoyl-sn-glycerol 3-phosphate + acyl carrier protein  (cytoplasm)
   Genes: g.241224.CDS.302 and (g.241224.CDS.67 or g.241224.CDS.184)
   MetaNetX MNXR82928

64. 1-octadec-7-enoyl-sn-glycerol 3-phosphate O-acyltransferase (n-C18:1) (AGPAT181), EC 2.3.1.51
   1-octadec-11-enoyl-sn-glycerol 3-phosphate + cis-octadec-11-enoyl-[acyl-carrier protein] (n-C18:1) => acyl carrier protein + 1,2-dioctadec-11-enoyl-sn-glycerol 3-phosphate  (cytoplasm)
   Genes: g.241224.CDS.1415
   MetaNetX MNXR81588

65. CDP-diacylglycerol synthetase (n-C18:1) (DASYN181), EC 2.7.7.41
   CTP + proton + 1,2-dioctadec-11-enoyl-sn-glycerol 3-phosphate => CDP-1,2-dioctadec-11-enoylglycerol + Diphosphate  (cytoplasm)
   Genes: g.241224.CDS.991
   MetaNetX MNXR68654

66. Phosphatidylglycerol synthase (n-C18:1) (PGSA181), EC 2.7.8.5
   CDP-1,2-dioctadec-11-enoylglycerol + Glycerol 3-phosphate => CMP + proton + Phosphatidylglycerophosphate (dioctadec-11-enoyl, n-C18:1)  (cytoplasm)
   Genes: g.241224.CDS.1089
   MetaNetX MNXR69699

67. Phosphatidylserine syntase (n-C18:1) (PSSA181), EC 2.7.8.8
   CDP-1,2-dioctadec-11-enoylglycerol + L-serine => CMP + proton + phosphatidylserine (dioctadec-11-enoyl, n-C18:1)  (cytoplasm)
   Genes: g.241224.CDS.1256
   MetaNetX MNXR69818

68. Phosphatidylserine decarboxylase (n-C18:1) (PSD181), EC 4.1.1.65
   proton + phosphatidylserine (dioctadec-11-enoyl, n-C18:1) => Carbon dioxide + phosphatidylethanolamine (dioctadec-11-enoyl, n-C18:1)  (cytoplasm)
   Genes: g.241224.CDS.1476
   MetaNetX MNXR69807

69. anteisopentadecanoyl-glycerol-3-phosphate O-acyltransferase (G3PATAI15), EC 2.3.1.15
   fa4coa,Anteiso-C15:0 CoA Anteisopentadecanoyl-CoA + Glycerol 3-phosphate + proton => 1-anteisopentadecanoyl-sn-glycerol 3-phosphate (12-methyl-tetradecanoyl, anteiso-C15) + Coenzyme A  (cytoplasm)
   Genes: g.241224.CDS.302 and (g.241224.CDS.67 or g.241224.CDS.184)
   MetaNetX MNXR28666

70. anteisopentadecanoyl-1-acylglycerol-3-phosphate O-acyltransferase (ACOAAGPATAI15), EC 2.3.1.51
   1-anteisopentadecanoyl-sn-glycerol 3-phosphate (12-methyl-tetradecanoyl, anteiso-C15) + fa4coa,Anteiso-C15:0 CoA Anteisopentadecanoyl-CoA => Coenzyme A + proton + 1,2-dianteisopentadecanoyl-sn-glycerol 3-phosphate (12-methyl-tetradecanoyl, anteiso-C15)  (cytoplasm)
   Genes: g.241224.CDS.1415
   MetaNetX MNXR28675

71. anteisopentadecanoyl-phosphatidate cytidylyltransferase (DASYNAI15), EC 2.7.7.41
   CTP + proton + 1,2-dianteisopentadecanoyl-sn-glycerol 3-phosphate (12-methyl-tetradecanoyl, anteiso-C15) => CDP-1,2-dianteisopentadecanoylglycerol (12-methyl-tetradecanoyl, anteiso-C15) + Diphosphate  (cytoplasm)
   Genes: g.241224.CDS.991
   MetaNetX MNXR80505

72. anteisopentadecanoyl-CDPdiacylglycerolsn-glycerol-3-phosphate 3-phosphatidyltransferase (PGSAAI15), EC 2.7.8.5
   CDP-1,2-dianteisopentadecanoylglycerol (12-methyl-tetradecanoyl, anteiso-C15) + Glycerol 3-phosphate => CMP + proton + Phosphatidylglycerophosphate (12-methyl-tetradecanoyl, anteiso-C15)  (cytoplasm)
   Genes: g.241224.CDS.1089
   MetaNetX MNXR28720

73. anteisopentadecanoyl-CDPdiacylglycerol-serine O-phosphatidyltransferase (PSSAAI15), EC 2.7.8.8
   CDP-1,2-dianteisopentadecanoylglycerol (12-methyl-tetradecanoyl, anteiso-C15) + L-serine => CMP + proton + Phosphatidylserine (12-methyl-tetradecanoyl, anteiso-C15)  (cytoplasm)
   Genes: g.241224.CDS.1256
   MetaNetX MNXR28687

74. anteisopentadecanoyl-phosphatidylserine decarboxylase (PSDAI15), EC 4.1.1.65
   proton + Phosphatidylserine (12-methyl-tetradecanoyl, anteiso-C15) => Carbon dioxide + Phosphatidylethanolamine (12-methyl-tetradecanoyl, anteiso-C15)  (cytoplasm)
   Genes: g.241224.CDS.1476
   MetaNetX MNXR28693

75. anteisoheptadecanoyl-glycerol-3-phosphate O-acyltransferase (G3PATAI17), EC 2.3.1.15
   fa12coa,Anteiso-C17:0 CoA Anteisoheptadecanoyl-CoA + Glycerol 3-phosphate => 1-anteisoheptadecanoyl-sn-glycerol 3-phosphate (14-methyl-hexadecanoyl, anteiso-C17) + Coenzyme A  (cytoplasm)
   Genes: (g.241224.CDS.67 or g.241224.CDS.184) and g.241224.CDS.302
   MetaNetX MNXR28663

76. anteisoheptadecanoyl-1-acylglycerol-3-phosphate O-acyltransferase (ACOAAGPATAI17), EC 2.3.1.51
   1-anteisoheptadecanoyl-sn-glycerol 3-phosphate (14-methyl-hexadecanoyl, anteiso-C17) + fa12coa,Anteiso-C17:0 CoA Anteisoheptadecanoyl-CoA => Coenzyme A + 1,2-dianteisoheptadecanoyl-sn-glycerol 3-phosphate (14-methyl-hexadecanoyl, anteiso-C17)  (cytoplasm)
   Genes: g.241224.CDS.1415
   MetaNetX MNXR28671

77. anteisoheptadecanoyl-phosphatidate cytidylyltransferase (DASYNAI17), EC 2.7.7.41
   CTP + proton + 1,2-dianteisoheptadecanoyl-sn-glycerol 3-phosphate (14-methyl-hexadecanoyl, anteiso-C17) => CDP-1,2-dianteisoheptadecanoylglycerol (14-methyl-hexadecanoyl, anteiso-C17) + Diphosphate  (cytoplasm)
   Genes: g.241224.CDS.991
   MetaNetX MNXR80502

78. anteisoheptadecanoyl-CDPdiacylglycerolsn-glycerol-3-phosphate 3-phosphatidyltransferase (PGSAAI17), EC 2.7.8.5
   CDP-1,2-dianteisoheptadecanoylglycerol (14-methyl-hexadecanoyl, anteiso-C17) + Glycerol 3-phosphate => CMP + proton + Phosphatidylglycerophosphate (14-methyl-hexadecanoyl, anteiso-C17)  (cytoplasm)
   Genes: g.241224.CDS.1089
   MetaNetX MNXR28717

79. anteisoheptadecanoyl-Phosphatidylglycerophosphate phosphohydrolase (PGPPAI17), EC 3.1.3.27
   Water + Phosphatidylglycerophosphate (14-methyl-hexadecanoyl, anteiso-C17) => Phosphatidylglycerol (14-methyl-hexadecanoyl, anteiso-C17) + hydrogenphosphate  (cytoplasm)
   MetaNetX MNXR28723

80. anteisoheptadecanoyl-CDPdiacylglycerol-serine O-phosphatidyltransferase (PSSAAI17), EC 2.7.8.8
   CDP-1,2-dianteisoheptadecanoylglycerol (14-methyl-hexadecanoyl, anteiso-C17) + L-serine => CMP + proton + Phosphatidylserine (14-methyl-hexadecanoyl, anteiso-C17)  (cytoplasm)
   Genes: g.241224.CDS.1256
   MetaNetX MNXR28684

81. anteisoheptadecanoyl-phosphatidylserine decarboxylase (PSDAI17), EC 4.1.1.65
   proton + Phosphatidylserine (14-methyl-hexadecanoyl, anteiso-C17) => Carbon dioxide + Phosphatidylethanolamine (14-methyl-hexadecanoyl, anteiso-C17)  (cytoplasm)
   Genes: g.241224.CDS.1476
   MetaNetX MNXR28690

82. anteisoheptadecanoyl-phosphatidic acid phosphatase (PAAI17P), EC 3.1.3.4
   Water + 1,2-dianteisoheptadecanoyl-sn-glycerol 3-phosphate (14-methyl-hexadecanoyl, anteiso-C17) => 1,2-Dianteisoheptadecanoyl-sn-glycerol + hydrogenphosphate  (cytoplasm)
   MetaNetX MNXR28696

83. anteisoheptadecanoyl-UDP-glucosyltransferase (monoglucosyl) (AIHDUDPMG)
   1,2-Dianteisoheptadecanoyl-sn-glycerol + UDPglucose <=> proton + Monoglucosyl-1,2 dianteisoheptadecanoylglycerol + UDP  (cytoplasm)
   Genes: g.241224.CDS.592
   MetaNetX MNXR80529

84. anteisoheptadecanoyl-UDP-glucosyltransferase (diglucosyl) (AIHDUPDG)
   Monoglucosyl-1,2 dianteisoheptadecanoylglycerol + UDPglucose <=> Diglucosyl-1,2 dianteisoheptadecanoylglycerol + proton + UDP  (cytoplasm)
   Genes: g.241224.CDS.592
   MetaNetX MNXR80520

85. isotetradecanoyl-glycerol-3-phosphate O-acyltransferase (G3PATI14), EC 2.3.1.15
   Glycerol 3-phosphate + proton + fa1coa,Iso-C14:0 CoA Isotetradecanoyl-CoA => 1-isotetradecanoyl-sn-glycerol 3-phosphate (12-methyl-tridecanoyl, iso-C14) + Coenzyme A  (cytoplasm)
   Genes: (g.241224.CDS.67 or g.241224.CDS.184) and g.241224.CDS.302
   MetaNetX MNXR28664

86. isotetradecanoyl-1-acylglycerol-3-phosphate O-acyltransferase (ACOAAGPATI14), EC 2.3.1.51
   1-isotetradecanoyl-sn-glycerol 3-phosphate (12-methyl-tridecanoyl, iso-C14) + fa1coa,Iso-C14:0 CoA Isotetradecanoyl-CoA => Coenzyme A + proton + 1,2-diisotetradecanoyl-sn-glycerol 3-phosphate (12-methyl-tridecanoyl, iso-C14)  (cytoplasm)
   Genes: g.241224.CDS.1415
   MetaNetX MNXR28673

87. isotetradecanoyl-phosphatidate cytidylyltransferase (DASYNI14), EC 2.7.7.41
   CTP + proton + 1,2-diisotetradecanoyl-sn-glycerol 3-phosphate (12-methyl-tridecanoyl, iso-C14) => CDP-1,2-diisotetradecanoylglycerol (12-methyl-tridecanoyl, iso-C14) + Diphosphate  (cytoplasm)
   Genes: g.241224.CDS.991
   MetaNetX MNXR80503

88. isotetradecanoyl-CDPdiacylglycerolsn-glycerol-3-phosphate 3-phosphatidyltransferase (PGSAI14), EC 2.7.8.5
   CDP-1,2-diisotetradecanoylglycerol (12-methyl-tridecanoyl, iso-C14) + Glycerol 3-phosphate => CMP + proton + Phosphatidylglycerophosphate (12-methyltridecanoyl, iso-C14)  (cytoplasm)
   Genes: g.241224.CDS.1089
   MetaNetX MNXR28718

89. isotetradecanoyl-CDPdiacylglycerol-serine O-phosphatidyltransferase (PSSAI14), EC 2.7.8.8
   CDP-1,2-diisotetradecanoylglycerol (12-methyl-tridecanoyl, iso-C14) + L-serine => CMP + proton + Phosphatidylserine (12-methyl-tridecanoyl, iso-C14)  (cytoplasm)
   Genes: g.241224.CDS.1256
   MetaNetX MNXR28685

90. isotetradecanoyl-phosphatidylserine decarboxylase (PSDI14), EC 4.1.1.65
   proton + Phosphatidylserine (12-methyl-tridecanoyl, iso-C14) => Carbon dioxide + Phosphatidylethanolamine (12-methyl-tridecanoyl, iso-C14)  (cytoplasm)
   Genes: g.241224.CDS.1476
   MetaNetX MNXR28691

91. isopentadecanoyl-glycerol-3-phosphate O-acyltransferase (G3PATI15), EC 2.3.1.15
   Glycerol 3-phosphate + proton + fa3coa,Iso-C15:0 CoA Isopentadecanoyl-CoA => 1-isopentadecanoyl-sn-glycerol 3-phosphate (13-methyl-tetradecanoyl, iso-C15) + Coenzyme A  (cytoplasm)
   Genes: g.241224.CDS.302 and (g.241224.CDS.184 or g.241224.CDS.67)
   MetaNetX MNXR28665

92. isopentadecanoyl-1-acylglycerol-3-phosphate O-acyltransferase (ACOAAGPATI15), EC 2.3.1.51
   1-isopentadecanoyl-sn-glycerol 3-phosphate (13-methyl-tetradecanoyl, iso-C15) + fa3coa,Iso-C15:0 CoA Isopentadecanoyl-CoA => Coenzyme A + proton + 1,2-diisopentadecanoyl-sn-glycerol 3-phosphate (13-methyl-tetradecanoyl, iso-C15)  (cytoplasm)
   Genes: g.241224.CDS.1415
   MetaNetX MNXR28674

93. isopentadecanoyl-phosphatidate cytidylyltransferase (DASYNI15), EC 2.7.7.41
   CTP + proton + 1,2-diisopentadecanoyl-sn-glycerol 3-phosphate (13-methyl-tetradecanoyl, iso-C15) => CDP-1,2-diisopentadecanoylglycerol (13-methyl-tetradecanoyl, iso-C15) + Diphosphate  (cytoplasm)
   Genes: g.241224.CDS.991
   MetaNetX MNXR80504

94. isopentadecanoyl-CDPdiacylglycerolsn-glycerol-3-phosphate 3-phosphatidyltransferase (PGSAI15), EC 2.7.8.5
   CDP-1,2-diisopentadecanoylglycerol (13-methyl-tetradecanoyl, iso-C15) + Glycerol 3-phosphate => CMP + proton + Phosphatidylglycerophosphate (13-methyltetradecanoyl, iso-C15)  (cytoplasm)
   Genes: g.241224.CDS.1089
   MetaNetX MNXR28719

95. isopentadecanoyl-CDPdiacylglycerol-serine O-phosphatidyltransferase (PSSAI15), EC 2.7.8.8
   CDP-1,2-diisopentadecanoylglycerol (13-methyl-tetradecanoyl, iso-C15) + L-serine => CMP + proton + Phosphatidylserine (13-methyl-tetradecanoyl, iso-C15)  (cytoplasm)
   Genes: g.241224.CDS.1256
   MetaNetX MNXR28686

96. isopentadecanoyl-phosphatidylserine decarboxylase (PSDI15), EC 4.1.1.65
   proton + Phosphatidylserine (13-methyl-tetradecanoyl, iso-C15) => Carbon dioxide + Phosphatidylethanolamine (13-methyl-tetradecanoyl, iso-C15)  (cytoplasm)
   Genes: g.241224.CDS.1476
   MetaNetX MNXR28692

97. isohexadecanoyl-glycerol-3-phosphate O-acyltransferase (G3PATI16), EC 2.3.1.15
   Glycerol 3-phosphate + proton + fa6coa,Iso-C16:0 CoA Isohexadecanoyl-CoA => 1-isohexadecanoyl-sn-glycerol 3-phosphate (14-methyl-pentadecanoyl, iso-C16) + Coenzyme A  (cytoplasm)
   Genes: (g.241224.CDS.67 or g.241224.CDS.184) and g.241224.CDS.302
   MetaNetX MNXR28667

98. isohexadecanoyl-1-acylglycerol-3-phosphate O-acyltransferase (ACOAAGPATI16), EC 2.3.1.51
   1-isohexadecanoyl-sn-glycerol 3-phosphate (14-methyl-pentadecanoyl, iso-C16) + fa6coa,Iso-C16:0 CoA Isohexadecanoyl-CoA => Coenzyme A + proton + 1,2-diisohexadecanoyl-sn-glycerol 3-phosphate (14-methyl-pentadecanoyl, iso-C16)  (cytoplasm)
   Genes: g.241224.CDS.1415
   MetaNetX MNXR28676

99. isohexadecanoyl-phosphatidate cytidylyltransferase (DASYNI16), EC 2.7.7.41
   CTP + proton + 1,2-diisohexadecanoyl-sn-glycerol 3-phosphate (14-methyl-pentadecanoyl, iso-C16) => CDP-1,2-diisohexadecanoylglycerol (14-methyl-pentadecanoyl, iso-C16) + Diphosphate  (cytoplasm)
   Genes: g.241224.CDS.991
   MetaNetX MNXR80506

100. isohexadecanoyl-CDPdiacylglycerolsn-glycerol-3-phosphate 3-phosphatidyltransferase (PGSAI16), EC 2.7.8.5
   CDP-1,2-diisohexadecanoylglycerol (14-methyl-pentadecanoyl, iso-C16) + Glycerol 3-phosphate => CMP + proton + Phosphatidylglycerophosphate (14-methylpentadecanoyl, iso-C16)  (cytoplasm)
   Genes: g.241224.CDS.1089
   MetaNetX MNXR28721

101. isohexadecanoyl-CDPdiacylglycerol-serine O-phosphatidyltransferase (PSSAI16), EC 2.7.8.8
   CDP-1,2-diisohexadecanoylglycerol (14-methyl-pentadecanoyl, iso-C16) + L-serine => CMP + proton + Phosphatidylserine (14-methyl-pentadecanoyl, iso-C16)  (cytoplasm)
   Genes: g.241224.CDS.1256
   MetaNetX MNXR28688

102. isohexadecanoyl-phosphatidylserine decarboxylase (PSDI16), EC 4.1.1.65
   proton + Phosphatidylserine (14-methyl-pentadecanoyl, iso-C16) => Carbon dioxide + Phosphatidylethanolamine (14-methyl-pentadecanoyl, iso-C16)  (cytoplasm)
   Genes: g.241224.CDS.1476
   MetaNetX MNXR28694

103. isoheptadecanoyl-glycerol-3-phosphate O-acyltransferase (G3PATI17), EC 2.3.1.15
   Glycerol 3-phosphate + fa11coa, Iso-C17:0 CoA Isoheptadecanoyl-CoA => 1-isoheptadecanoyl-sn-glycerol 3-phosphate (15-methyl-hexadecanoyl, iso-C17) + Coenzyme A  (cytoplasm)
   Genes: (g.241224.CDS.184 or g.241224.CDS.67) and g.241224.CDS.302
   MetaNetX MNXR28662

104. glycerol-3-phosphate cytidylyltransferase (G3PCT), EC 2.7.7.39
   CTP + Glycerol 3-phosphate + proton => CDPglycerol + Diphosphate  (cytoplasm)
   MetaNetX MNXR99874

105. glycerol-3-phosphate dehydrogenase (NADP) (G3PD2), EC 1.1.1.94
   Glycerol 3-phosphate + Nicotinamide adenine dinucleotide phosphate => Dihydroxyacetone phosphate + proton + Nicotinamide adenine dinucleotide phosphate - reduced  (cytoplasm)
   Genes: g.241224.CDS.459 or g.241224.CDS.459
   Rhea 11099; KEGG R00844; MetaNetX MNXR99877

106. isoheptadecanoyl-CDPdiacylglycerol-serine O-phosphatidyltransferase (PSSAI17), EC 2.7.8.8
   CDP-1,2-diisoheptadecanoylglycerol (15-methyl-hexadecanoyl, iso-C17) + L-serine => CMP + proton + Phosphatidylserine (15-methyl-hexadecanoyl, iso-C17)  (cytoplasm)
   Genes: g.241224.CDS.1256
   MetaNetX MNXR28683

107. isoheptadecanoyl-phosphatidylserine decarboxylase (PSDI17), EC 4.1.1.65
   proton + Phosphatidylserine (15-methyl-hexadecanoyl, iso-C17) => Carbon dioxide + Phosphatidylethanolamine (15-methyl-hexadecanoyl, iso-C17)  (cytoplasm)
   Genes: g.241224.CDS.1476
   MetaNetX MNXR28689

108. isoheptadecanoyl-phosphatidic acid phosphatase (PAI17P), EC 3.1.3.4
   Water + 1,2-diisoheptadecanoyl-sn-glycerol 3-phosphate (15-methyl-hexadecanoyl, iso-C17) => 1,2-Diisoheptadecanoyl-sn-glycerol + hydrogenphosphate  (cytoplasm)
   MetaNetX MNXR28695

109. anteisopentadecanoyl-UDP-glucosyltransferase (monoglucosyl) (AIPDUDPMG)
   1,2-Dianteisopentadecanoyl-sn-glycerol + UDPglucose <=> proton + Monoglucosyl-1,2 dianteisopentadecanoylglycerol + UDP  (cytoplasm)
   Genes: g.241224.CDS.592
   MetaNetX MNXR80532

110. anteisopentadecanoyl-UDP-glucosyltransferase (diglucosyl) (AIPDUDPG)
   Monoglucosyl-1,2 dianteisopentadecanoylglycerol + UDPglucose <=> Diglucosyl-1,2 dianteisopentadecanoylglycerol + proton + UDP  (cytoplasm)
   Genes: g.241224.CDS.592
   MetaNetX MNXR80523

111. apolipoprotein N acyl transferase (APAT), EC 2.3.1.-
   Acetyl-CoA + Water + 2,3,4,5-Tetrahydrodipicolinate <=> N Acetyl L 2 amino 6 oxopimelate + Coenzyme A  (cytoplasm)
   Genes: g.241224.CDS.213
   MetaNetX MNXR7835

112. Glycerophosphodiester Phosphodiesterase (Glycerophosphocholine) (GPDDA1), EC 3.1.4.2, 3.1.4.46
   sn-Glycero-3-phosphocholine + Water => Choline + Glycerol 3-phosphate + proton  (cytoplasm)
   Genes: g.241224.CDS.504
   Rhea 16064; KEGG R01030; MetaNetX MNXR100410

113. Choline Kinase (CHOLK), EC 2.7.1.32
   ATP + Choline => ADP + choline phosphate(1-) + proton  (cytoplasm)
   Genes: g.241224.CDS.422
   Rhea 12840; KEGG R01021; MetaNetX MNXR96702

114. Glycerophosphodiester phosphodiesterase (Glycerophosphoethanolamine) (GPDDA2), EC 3.1.4.46
   sn-Glycero-3-phosphoethanolamine + Water => Ethanolamine + Glycerol 3-phosphate + proton  (cytoplasm)
   Genes: g.241224.CDS.504
   MetaNetX MNXR2803

115. Glycerophosphodiester phosphodiesterase (Glycerophosphoglycerol) (GPDDA4), EC 3.1.4.46
   Glycerophosphoglycerol + Water => Glycerol 3-phosphate + Glycerol + proton  (cytoplasm)
   Genes: g.241224.CDS.504
   MetaNetX MNXR69183

116. Phosphoethanolamine Cytidyltransferase (PETHCT), EC 2.7.7.14
   CTP + O-phosphonatoethanaminium(1-) + proton => CDP-ethanolamine(1-) + Diphosphate  (cytoplasm)
   Genes: g.241224.CDS.1520
   Rhea 24595; KEGG R02038; MetaNetX MNXR102498

Genes: g.241224.CDS.1415, g.241224.CDS.592, g.241224.CDS.213, g.241224.CDS.422, g.241224.CDS.419, g.241224.CDS.991, g.241224.CDS.403, g.241224.CDS.794, g.241224.CDS.158, g.241224.CDS.1635, g.241224.CDS.184, g.241224.CDS.67, g.241224.CDS.302, g.241224.CDS.459, g.241224.CDS.390, g.241224.CDS.1075, g.241224.CDS.504, g.241224.CDS.1520, g.241224.CDS.1089, g.241224.CDS.1476, g.241224.CDS.1256